Pathway: Quorum sensing - Megamonas hypermegale
KEGG pathway mhg02024
Organism: Megamonas hypermegale (Prokaryotes > Bacteria > other Bacillota > Megamonas)
Projected from a reference pathway through KEGG orthologs, so not all of it need apply to this organism.
Class: Cellular Processes > Cellular community - prokaryotes

Quorum sensing (QS) is a regulatory system that allows bacteria to share information about cell density and adjust gene expression accordingly. All QS bacteria produce and release chemical signal molecules called autoinducers (AIs) that increase in concentration as a function of cell density. The most commonly studied AIs belong to one of the following three categories: acylated homoserine lactones, also referred to as AI-1, used by Gram-negative bacteria; peptide signals, used by Gram-positive bacteria; and AI-2, used by both Gram-negative and Gram-positive bacteria. QS can be divided into at least 4 steps: production of AIs by the bacterial cell; release of AIs, either actively or passively, into the surrounding environment; recognition of AIs by specific receptors; and leading to changes in gene regulation once they exceed a threshold concentration. The processes controlled by QS include virulence, competence, conjugation, antibiotic production, motility, sporulation, and biofilm formation.

## Interactions and regulation (reference wiring, genes placed by orthology)
Key: -> activation, -| inhibition, => induced expression, =| repressed expression, --- binding, -+- dissociation, ..> indirect effect, -/- lost interaction, ... state change.
Oxygen -> MHY_19530 [ciaH]

## Genes
MHY_09630: RNA-binding protein Hfq [K03666]
MHY_05500: anthranilate synthase, component I [K01657; EC 4.1.3.27]
MHY_05480: Anthranilate/para-aminobenzoate synthases component II [K01658; EC 4.1.3.27]
MHY_04970: Response regulators consisting of a CheY-like receiver domain and a winged-helix DNA-binding domain [K07667]
MHY_08480: ABC-type branched-chain amino acid transport systems, periplasmic component [K01999]
MHY_08460: amino acid/amide ABC transporter membrane protein 1, HAAT family (TC 3.A.1.4.-) [K01997]
MHY_08440: amino acid/amide ABC transporter membrane protein 2, HAAT family (TC 3.A.1.4.-) [K01998]
MHY_08430: amino acid/amide ABC transporter ATP-binding protein 1, HAAT family (TC 3.A.1.4.-) [K01995]
MHY_08420: amino acid/amide ABC transporter ATP-binding protein 2, HAAT family (TC 3.A.1.4.-) [K01996]
MHY_17920: diaminohydroxyphosphoribosylaminopyrimidine deaminase/5-amino-6-(5-phosphoribosylamino)uracil reductase [K11752; EC 3.5.4.26, 1.1.1.193]
MHY_19530: His Kinase A (phosphoacceptor) domain./Histidine kinase-, DNA gyrase B-, and HSP90-like ATPase. [K14982; EC 2.7.13.3]
MHY_24340: ABC-type oligopeptide transport system, periplasmic component [K15580]
MHY_14160: ABC-type dipeptide/oligopeptide/nickel transport systems, permease components [K15582]
MHY_14150: oligopeptide/dipeptide ABC transporter, ATP-binding protein, C-terminal domain [K15583]
MHY_14140: oligopeptide/dipeptide ABC transporter, ATP-binding protein, C-terminal domain [K10823]
MHY_09270: ABC-type dipeptide transport system, periplasmic component [K02035]
MHY_15200: ABC-type dipeptide transport system, periplasmic component [K02035]
MHY_16710: ABC-type dipeptide transport system, periplasmic component [K02035]
MHY_09240: ABC-type dipeptide/oligopeptide/nickel transport systems, permease components [K02033]
MHY_15180: ABC-type dipeptide/oligopeptide/nickel transport systems, permease components [K02033]
MHY_16720: ABC-type dipeptide/oligopeptide/nickel transport system, ATPase component [K02031]
MHY_16730: ATPase components of various ABC-type transport systems, contain duplicated ATPase [K02032]
MHY_27730: protein translocase, SecG subunit [K03075]
MHY_20290: protein translocase subunit secY/sec61 alpha [K03076]
MHY_01730: Preprotein translocase subunit YajC [K03210]
MHY_13590: Preprotein translocase subunit SecA (ATPase, RNA helicase) [K03070; EC 7.4.2.8]
MHY_10700: signal recognition particle-docking protein FtsY [K03110]
